Protein homeostasis > ubiquitin-proteasome system > N-degron pathways > Ac/N-degron pathway > Doa10 E3 ubiquitin ligase complex
Oryza alta, MapMan bin assignment (PLAZA 5.0)

Identifier: 19.2.1.1.1
Parent bin: Protein homeostasis > ubiquitin-proteasome system > N-degron pathways > Ac/N-degron pathway
Child terms with annotated genes: Protein homeostasis > ubiquitin-proteasome system > N-degron pathways > Ac/N-degron pathway > Doa10 E3 ubiquitin ligase complex > E3 ubiquitin ligase component Doa10 (5); Protein homeostasis > ubiquitin-proteasome system > N-degron pathways > Ac/N-degron pathway > Doa10 E3 ubiquitin ligase complex > E2 ubiquitin-conjugating component Ubc32 (2); Protein homeostasis > ubiquitin-proteasome system > N-degron pathways > Ac/N-degron pathway > Doa10 E3 ubiquitin ligase complex > E2 ubiquitin-conjugating component Ubc33/34 (2)

Protein homeostasis > ubiquitin-proteasome system > N-degron pathways > Ac/N-degron pathway > Doa10 E3 ubiquitin ligase complex > E3 ubiquitin ligase component Doa10 (5):
- GWHGAZTO039725
- GWHGAZTO093215
- GWHGAZTO046286
- GWHGAZTO088533
- GWHGAZTO046281

Protein homeostasis > ubiquitin-proteasome system > N-degron pathways > Ac/N-degron pathway > Doa10 E3 ubiquitin ligase complex > E2 ubiquitin-conjugating component Ubc32 (2):
GWHGAZTO023661, GWHGAZTO073845

Protein homeostasis > ubiquitin-proteasome system > N-degron pathways > Ac/N-degron pathway > Doa10 E3 ubiquitin ligase complex > E2 ubiquitin-conjugating component Ubc33/34 (2):
GWHGAZTO037309, GWHGAZTO086164
